A KEGG organism pathway
Organism: Wallemia ichthyophaga (Eukaryotes > Fungi > Basidiomycetes > Wallemiomycetes)
Genes are placed on KEGG's reference pathway by orthology. The organism may not use every step.

[Genes]
- J056_003411: ATP-dependent DNA helicase srs2 [K03657; EC 5.6.2.4]
- J056_004250: RING-box protein 1 [K03868; EC 2.3.2.32]
- J056_001062: Cullin-4B [K10609]
- J056_001934: DNA damage-binding protein 1 [K10610]
- J056_003489: DNA repair protein rhp41 [K10838]
- J056_001131: UV excision repair protein rhp23 [K10839]
- J056_001306: DNA-directed RNA polymerase II subunit rpb1 [K03006; EC 2.7.7.6]
- J056_001575: DNA-directed RNA polymerase II subunit RPB2 [K03010; EC 2.7.7.6]
- J056_003758: DNA-directed RNA polymerase II subunit RPB3 [K03011]
- J056_004575: DNA-directed RNA polymerase II subunit rpb4 [K03012]
- J056_003135: DNA-directed RNA polymerases I, II, and III subunit RPABC1 [K03013]
- J056_004594: DNA-directed RNA polymerases I, II, and III subunit RPABC2 [K03014]
- J056_003183: DNA-directed RNA polymerase II subunit rpb7 [K03015]
- J056_002976: putative DNA-directed RNA polymerases I, II, and III subunit RPABC3 [K03016]
- J056_003609: DNA-directed RNA polymerase II subunit rpb11 [K03008]
- J056_003680: Serine/threonine-protein kinase crk1 [K02202; EC 2.7.11.22, 2.7.11.23]
- J056_002237: RNA polymerase II transcription factor B subunit 3 [K10842]
- J056_001846: Cyclin CCL1 [K06634]
- J056_000041: putative DNA repair helicase ercc3 [K10843; EC 5.6.2.4]
- J056_003261: DNA repair helicase rad15 [K10844; EC 5.6.2.3]
- J056_003243: RNA polymerase II transcription factor B subunit 5 [K10845]
- J056_001891: RNA polymerase II transcription factor B subunit 1 [K03141]
- J056_004598: Suppressor of stem-loop protein 1 [K03142]
- J056_004697: General transcription factor IIH subunit 3 [K03143]
- J056_002953: RNA polymerase II transcription factor B subunit 2 [K03144]
- J056_004436: DNA repair protein RAD2 [K10846]
- J056_001031: DNA repair protein RAD14 [K10847]
- J056_002956: Replication factor A protein 1 [K07466]
- J056_001582: Replication factor A protein 2 [K10739]
- J056_003417: DNA repair protein rad16 [K10848; EC 3.1.-.-]
- J056_002839: DNA excision repair protein ERCC-1 [K10849]
- J056_001049: DNA polymerase delta catalytic subunit [K02327; EC 2.7.7.7]
- J056_003665: DNA polymerase delta small subunit [K02328]
- J056_003026: DNA polymerase epsilon catalytic subunit A [K02324; EC 2.7.7.7]
- J056_004743: DNA polymerase epsilon subunit B [K02325; EC 2.7.7.7]
- J056_000633: DNA polymerase epsilon subunit 3 [K02326; EC 2.7.7.7]
- J056_004113: Putative transcription factor C16C4.22 [K03506; EC 2.7.7.7]
- J056_001322: Proliferating cellular nuclear antigen 1 [K04802]
- J056_001669: Replication factor C subunit 1 [K10754]
- J056_002251: Replication factor C subunit 4 [K10755]
- J056_003902: Replication factor C subunit 2 [K10755]
- J056_004560: Replication factor C subunit 3 [K10756]
- J056_004226: Replication factor C subunit 5 [K10756]
- J056_003233: DNA ligase 1 [K10747; EC 6.5.1.1, 6.5.1.6, 6.5.1.7]

This pathway is Nucleotide excision repair - Wallemia ichthyophaga.
KEGG pathway wic03420
Class: Genetic Information Processing > Replication and repair
